MapMan bin: Cell cycle organisation > DNA replication > endoreduplication
Species: Tripterygium wilfordii
Database: MapMan bin assignment (PLAZA 5.0)
Identifier: 13.2.6
Parent bin: Cell cycle organisation > DNA replication
Child terms with annotated genes: Cell cycle organisation > DNA replication > endoreduplication > somatic DNA topoisomerase VI complex (3)

Cell cycle organisation > DNA replication > endoreduplication > somatic DNA topoisomerase VI complex (3):
- TWI18G0556
- TWI34G0672
- TWI60G1170
